EMBL GEMs Sphingomonas soli NBRC 100801: Purine and Pyrimidine Biosynthesis
Organism: Sphingomonas soli NBRC 100801
22 reactions and 23 genes.
The model file names no subsystems; reactions are grouped by the subsystem or pathway that their identifiers have in BiGG, VMH, KEGG or MetaCyc, so a group may be only a fragment of its pathway.

reaction | equation | compartment | EC | gene rule | PMID
Adenylosuccinate synthase | L-Aspartate + GTP + IMP => N6-(1,2-Dicarboxyethyl)-AMP + GDP + 2 H+ + Phosphate | cytosol | 6.3.4.4 | WP_066799903.1 | -
Adenylsuccinate lyase | N6-(1,2-Dicarboxyethyl)-AMP <=> AMP + Fumarate | cytosol | 4.3.2.2 | WP_066799175.1 | -
Adenylosuccinate lyase | (S)-2-[5-Amino-1-(5-phospho-D-ribosyl)imidazole-4-carboxamido]succinate <=> 5-Amino-1-(5-Phospho-D-ribosyl)imidazole-4-carboxamide + Fumarate | cytosol | 4.3.2.2 | WP_066799175.1 | -
Phosphoribosylaminoimidazolecarboxamide formyltransferase | 10-Formyltetrahydrofolate + 5-Amino-1-(5-Phospho-D-ribosyl)imidazole-4-carboxamide <=> 5-Formamido-1-(5-phospho-D-ribosyl)imidazole-4-carboxamide + 5,6,7,8-Tetrahydrofolate | cytosol | 2.1.2.3 | WP_066798233.1 | -
IMP cyclohydrolase | H2O + IMP <=> 5-Formamido-1-(5-phospho-D-ribosyl)imidazole-4-carboxamide | cytosol | 3.5.4.10 | WP_066798233.1 | -
Phosphoribosylglycinamide formyltransferase | 10-Formyltetrahydrofolate + N1-(5-Phospho-D-ribosyl)glycinamide <=> N2-Formyl-N1-(5-phospho-D-ribosyl)glycinamide + H+ + 5,6,7,8-Tetrahydrofolate | cytosol | 2.1.2.2 | WP_083942828.1 | -
Phosphoribosylformylglycinamidine synthase | ATP + N2-Formyl-N1-(5-phospho-D-ribosyl)glycinamide + L-Glutamine + H2O => ADP + 2-(Formamido)-N1-(5-phospho-D-ribosyl)acetamidine + L-Glutamate + H+ + Phosphate | cytosol | 6.3.5.3 | WP_066796984.1 | -
Phosphoribosylaminoimidazole synthase | ATP + 2-(Formamido)-N1-(5-phospho-D-ribosyl)acetamidine => ADP + 5-amino-1-(5-phospho-D-ribosyl)imidazole + 2 H+ + Phosphate | cytosol | 6.3.3.1 | WP_066795397.1 | -
Aspartate carbamoyltransferase | L-Aspartate + Carbamoyl phosphate => N-Carbamoyl-L-aspartate + H+ + Phosphate | cytosol | 2.1.3.2 | WP_066793929.1 | -
Dihydroorotase | (S)-Dihydroorotate + H2O <=> N-Carbamoyl-L-aspartate + H+ | cytosol | 3.5.2.3 | WP_066793927.1 or WP_066794253.1 or WP_066796796.1 or WP_066798784.1 | -
CTP synthase (glutamine) | ATP + L-Glutamine + H2O + UTP => ADP + CTP + L-Glutamate + 2 H+ + Phosphate | cytosol | 6.3.4.2 | WP_066795775.1 | -
Dihydoorotic acid dehydrogenase (quinone8) | (S)-Dihydroorotate + Ubiquinone-8 => Orotate + Ubiquinol-8 | cytosol | - | WP_066800209.1 | -
Orotate phosphoribosyltransferase | Orotidine 5'-phosphate + Diphosphate <=> Orotate + 5-Phospho-alpha-D-ribose 1-diphosphate | cytosol | 2.4.2.10 | WP_066799323.1 | -
Glutamine phosphoribosyldiphosphate amidotransferase | L-Glutamine + H2O + 5-Phospho-alpha-D-ribose 1-diphosphate => L-Glutamate + Diphosphate + 5-Phospho-beta-D-ribosylamine | cytosol | 2.4.2.14 | WP_066795278.1 or WP_066799004.1 | -
Phosphoribosylglycinamide synthase | ATP + Glycine + 5-Phospho-beta-D-ribosylamine <=> ADP + N1-(5-Phospho-D-ribosyl)glycinamide + H+ + Phosphate | cytosol | 6.3.4.13 | WP_066795397.1 or WP_066800427.1 | -
Dihydroorotic acid (menaquinone-8) | (S)-Dihydroorotate + Menaquinone 8 => Menaquinol 8 + Orotate | cytosol | - | WP_066800209.1 | -
Dihydoorotic acid dehydrogenase  irreversible | (S)-Dihydroorotate + O2 => Hydrogen peroxide + Orotate | cytosol | 1.3.99.11 | WP_066800209.1 | -
IMP dehydrogenase | H2O + IMP + NAD+ => H+ + NADH + Xanthosine 5'-phosphate | cytosol | 1.1.1.205 | WP_066794630.1 or WP_066800232.1 | -
GMP synthase | ATP + Ammonium + Xanthosine 5'-phosphate => AMP + GMP + 2 H+ + Diphosphate | cytosol | 6.3.5.2 | WP_066795153.1 or WP_066797034.1 | -
GMP synthase | ATP + L-Glutamine + H2O + Xanthosine 5'-phosphate => AMP + L-Glutamate + GMP + 2 H+ + Diphosphate | cytosol | 6.3.5.2 | WP_066795153.1 or WP_066797034.1 | -
Orotidine-5'-phosphate decarboxylase | H+ + Orotidine 5'-phosphate => CO2 + UMP | cytosol | 4.1.1.23 | WP_066795378.1 | -
Phosphoribosylaminoimidazolesuccinocarboxamide synthase | 5-amino-1-(5-phospho-D-ribosyl)imidazole-4-carboxylate + L-Aspartate + ATP => (S)-2-[5-Amino-1-(5-phospho-D-ribosyl)imidazole-4-carboxamido]succinate + ADP + H+ + Phosphate | cytosol | 6.3.2.6 | WP_066794326.1 | -

Genes: WP_066799175.1, WP_066799903.1, WP_066798233.1, WP_066793929.1, WP_066795775.1, WP_066800209.1, WP_066793927.1, WP_066794253.1, WP_066796796.1, WP_066798784.1, WP_083942828.1, WP_066795278.1, WP_066799004.1, WP_066795153.1, WP_066797034.1, WP_066794630.1, WP_066800232.1, WP_066795378.1, WP_066799323.1, WP_066795397.1, WP_066800427.1, WP_066794326.1, WP_066796984.1